Pentose and glucuronate interconversion in Lacibacter luteus

Class: Carbohydrate metabolism. Proteins placed by automatic annotation (unreviewed entries).

Member: mannonate dehydratase (EC 4.2.1.8). Genes: uxuA (ESA94_01615, A0A4Q1CM98), uxuA (ESA94_03085, A0A4Q1CMQ9)
  D-mannonate = 2-dehydro-3-deoxy-D-gluconate + H2O [RHEA:20097]
Member: glucuronate isomerase (EC 5.3.1.12). Genes: uxaC (ESA94_11280, A0A4Q1CHX1)
  aldehydo-D-galacturonate = keto-D-tagaturonate [RHEA:27702]
  D-glucuronate = D-fructuronate [RHEA:13049]
